Organism: Leishmania braziliensis. Proteins placed by automatic annotation (unreviewed entries).

Sub-pathway: (R)-lactate from methylglyoxal
Step 1 of 2: lactoylglutathione lyase (EC 4.4.1.5). Genes: LBRM_34_2920 (A4HMW8)
  (R)-S-lactoylglutathione = methylglyoxal + glutathione [RHEA:19069]

Pathway: methylglyoxal degradation (secondary metabolite metabolism) in Leishmania braziliensis.
